Organism: Mus musculus (translated from human by orthology)
Evidence: text mining, prediction, high-throughput screens or automatic expansion of pathway diagrams; not curated as such by hand

Text-mined or predicted regulation:
Chek1 (Serine/threonine-protein kinase Chk1) acts on [this gene product] [REACH; PMID 23524488]
Il17a (Interleukin-17A) acts on [this gene product] [Sparser; PMID 30683702]
Prf1 (Perforin-1) acts on [this gene product] [REACH; PMID 21948261]
Stk4 (Serine/threonine-protein kinase 4) acts on [this gene product] [Sparser; PMID 26414765]
Tnf (Tumor necrosis factor) acts on [this gene product] [REACH; PMID 24616552]
Signalling regulators without a cited paper, each acts on [this gene product]: Prkcd [Reactome]
Sp1 induces transcription of [this gene product] [ExTRI, RegNetwork, TRED, DoRothEA confidence D; PMID 12794082, 15563462, 17046201]
Ar (Androgen receptor) regulates transcription of [this gene product] [HTRIdb, RegNetwork, TRED, DoRothEA confidence D; PMID 20610535]
Cebpb (CCAAT/enhancer-binding protein beta) induces transcription of [this gene product] [ExTRI; PMID 12355443]
Egr1 (Early growth response protein 1) induces transcription of [this gene product] [ExTRI, PAZAR, DoRothEA confidence D; PMID 11488907]
Esr1 (Estrogen receptor) induces transcription of [this gene product] [ExTRI, PAZAR, DoRothEA confidence D; PMID 23917222]
Irf2 (Interferon regulatory factor 2) induces transcription of [this gene product] [ExTRI; PMID 14530341]
Irf3 (Interferon regulatory factor 3) induces transcription of [this gene product] [ExTRI; PMID 17296604]
Jun (Transcription factor Jun) induces transcription of [this gene product] [ExTRI; PMID 12794082]
Rarb (Retinoic acid receptor beta) induces transcription of [this gene product] [ExTRI; PMID 10736427]
Runx1 regulates transcription of [this gene product] [PAZAR, DoRothEA confidence D; PMID 20019798]
Tp53 (Cellular tumor antigen p53) represses transcription of [this gene product] [ExTRI, GEREDB; PMID 15563462]
Transcription factors without a cited paper, each regulates transcription of [this gene product]: Cebpa, Ctcf, Ets1, Fos, Foxa1, Foxp1, Gata2, Gata3, Hnf4a, Mitf, Prdm14, Sox2, Spi1, Stat1, Tfap2c, Znf263 [PAZAR, DoRothEA confidence D]; Hnf1b, Hnf4g, Myb, Nr4a1, Prox1, Tgif2, Tp73 [ReMap, DoRothEA confidence D]; Nfkb1 [RegNetwork, TRED, DoRothEA confidence D]

Target: Prkca
Identifier: Q4VA93